Organism: Planococcus koreensis. Proteins placed by automatic annotation (unreviewed entries).

Other members. Genes: HNQ44_002015 (A0A7W8CSM5)

Pathway: acetoin degradation (ketone degradation) in Planococcus koreensis.
